Lysine metabolism in Pseudomonas mendocina EGD AQ5
Subsystem of AGORA2 Pseudomonas mendocina EGD AQ5, a genome-scale metabolic model of Pseudomonas mendocina EGD AQ5, version 2.01. It holds 7 reactions and 6 genes.
Reactions are grouped by the subsystem they have in other AGORA2 strains.

1. L-2-Amino-6-oxopimelate conversion to 2,3,4,5-Tetrahydrodipicolinate (spontaneous) (L2A6ODs)
   L-2-Amino-6-oxopimelate => H2O + H+ + 2,3,4,5-Tetrahydrodipicolinate  (cytoplasm)

2. tetrahydrodipicolinate succinylase (THDPS), EC 2.3.1.117
   H2O + Succinyl-CoA + 2,3,4,5-Tetrahydrodipicolinate => CoA + N-Succinyl-2-L-amino-6-oxoheptanedioate  (cytoplasm)
   Genes: O203_RS42425

3. glutarate-semialdehyde:NAD+ oxidoreductase (OXPTNDH), EC 1.2.1.20
   H2O + NAD+ + 5-Oxopentanoate <=> Glutarate + 2 H+ + NADH  (cytoplasm)
   Genes: O203_RS26930

4. succinyl-diaminopimelate desuccinylase (SDPDS), EC 3.5.1.18
   H2O + N-Succinyl-LL-2,6-diaminoheptanedioate => LL-2,6-Diaminoheptanedioate + Succinate  (cytoplasm)
   Genes: O203_RS42455

5. diaminopimelate epimerase (DAPE), EC 5.1.1.7
   LL-2,6-Diaminoheptanedioate <=> meso-2,6-Diaminoheptanedioate  (cytoplasm)
   Genes: O203_RS27120

6. diaminopimelate decarboxylase (DAPDC), EC 4.1.1.20
   meso-2,6-Diaminoheptanedioate + H+ => CO2 + L-lysine  (cytoplasm)
   Genes: O203_RS27125

7. lysine decarboxylase (LYSDC), EC 4.1.1.18
   H+ + L-lysine => 1,5-Diaminopentane + CO2  (cytoplasm)
   Genes: O203_RS36355